# Dnase1l2
Organism: Mus musculus (translated from human by orthology)
Evidence: text mining, prediction, high-throughput screens or automatic expansion of pathway diagrams; not curated as such by hand
Identifier: Q9D1G0
Protein name: Deoxyribonuclease-1-like 2

Text-mined or predicted regulation:
Transcription factors without a cited paper, each regulates transcription of Dnase1l2: Egr1, Tfap2c [PAZAR, DoRothEA confidence D]; Nfkb1 [RegNetwork, TRED, DoRothEA confidence D]